# Mismatch repair - Facklamia hominis
KEGG pathway fhm03430
Organism: Facklamia hominis (Prokaryotes > Bacteria > Bacilli > Facklamia)
Genes are placed on KEGG's reference pathway by orthology. The organism may not use every step.
Class: Genetic Information Processing > Replication and repair

## Genes
* mutS (R0V13_05320): DNA mismatch repair protein MutS [K03555]
* R0V13_02850: endonuclease MutS2 [K07456]
* mutL (R0V13_05310): DNA mismatch repair endonuclease MutL [K03572]
* xseA (R0V13_06670): exodeoxyribonuclease VII large subunit [K03601; EC 3.1.11.6]
* xseB (R0V13_06665): exodeoxyribonuclease VII small subunit [K03602; EC 3.1.11.6]
* ssb (R0V13_00040): single-stranded DNA-binding protein [K03111]
* R0V13_10055: single-stranded DNA-binding protein [K03111]
* dnaE (R0V13_05280): DNA polymerase III subunit alpha [K02337; EC 2.7.7.7]
* dnaN (R0V13_00010): DNA polymerase III subunit beta [K02338; EC 2.7.7.7]
* dnaX (R0V13_00830): DNA polymerase III subunit gamma/tau [K02343; EC 2.7.7.7]
* holA (R0V13_05565): DNA polymerase III subunit delta [K02340; EC 2.7.7.7]
* R0V13_00855: DNA polymerase III subunit delta' [K02341; EC 2.7.7.7]
* ligA (R0V13_01830): NAD-dependent DNA ligase LigA [K01972; EC 6.5.1.2]
